DNA damage response > DNA damage sensing and signalling > DNA damage checkpoint activation > 9-1-1 DNA damage sensor complex
Solanum lycopersicum, MapMan bin assignment (PLAZA 5.0)

Identifier: 14.1.3.2
Parent bin: DNA damage response > DNA damage sensing and signalling > DNA damage checkpoint activation
Child terms with annotated genes: DNA damage response > DNA damage sensing and signalling > DNA damage checkpoint activation > 9-1-1 DNA damage sensor complex > component RAD9 (1); DNA damage response > DNA damage sensing and signalling > DNA damage checkpoint activation > 9-1-1 DNA damage sensor complex > component RAD1-LIKE (1); DNA damage response > DNA damage sensing and signalling > DNA damage checkpoint activation > 9-1-1 DNA damage sensor complex > component HUS1 (1)

DNA damage response > DNA damage sensing and signalling > DNA damage checkpoint activation > 9-1-1 DNA damage sensor complex > component RAD9 (1):
- LOC101259988 (uncharacterized LOC101259988)

DNA damage response > DNA damage sensing and signalling > DNA damage checkpoint activation > 9-1-1 DNA damage sensor complex > component RAD1-LIKE (1):
LOC101262742

DNA damage response > DNA damage sensing and signalling > DNA damage checkpoint activation > 9-1-1 DNA damage sensor complex > component HUS1 (1):
- Solyc03g117530.1
